Organism: Kushneria marisflavi SW32, genome GCF_002157205.1 (Gammaproteobacteria); 21 of 21 orthologous groups of one pathway present.

- RpsA, Ribosomal protein S1 (COG0539): B9H00_RS15610 (WP_086901935.1, 558 aa)
- RpsB, Ribosomal protein S2 (COG0052): B9H00_RS12455 (WP_086620646.1, 244 aa)
- RpsC, Ribosomal protein S3 (COG0092): B9H00_RS11560 (WP_086900778.1, 233 aa)
- RpsD, Ribosomal protein S4 or related protein (COG0522): B9H00_RS11645 (WP_086620775.1, 206 aa)
- RpsE, Ribosomal protein S5 (COG0098): B9H00_RS11615 (WP_086620779.1, 167 aa)
- RpsF, Ribosomal protein S6 (COG0360): B9H00_RS03140 (WP_086622312.1, 135 aa)
- RpsG, Ribosomal protein S7 (COG0049): B9H00_RS11510 (WP_086620797.1, 156 aa)
- RpsH, Ribosomal protein S8 (COG0096): B9H00_RS11600 (WP_086900780.1, 130 aa)
- RpsI, Ribosomal protein S9 (COG0103): B9H00_RS15400 (WP_086623116.1, 130 aa)
- RpsJ, Ribosomal protein S10 (COG0051): B9H00_RS11525 (WP_019951460.1, 103 aa)
- RpsK, Ribosomal protein S11 (COG0100): B9H00_RS11640 (WP_009723883.1, 128 aa)
- RpsL, Ribosomal protein S12 (COG0048): B9H00_RS11505 (WP_086620798.1, 124 aa)
- RpsM, Ribosomal protein S13 (COG0099): B9H00_RS11635 (WP_086620776.1, 118 aa)
- RpsN, Ribosomal protein S14 (COG0199): B9H00_RS11595 (WP_086900779.1, 101 aa)
- RpsO, Ribosomal protein S15P/S13E (COG0184): B9H00_RS11270 (WP_086900741.1, 89 aa)
- RpsP, Ribosomal protein S16 (COG0228): B9H00_RS12110 (WP_086620704.1, 86 aa)
- RpsQ, Ribosomal protein S17 (COG0186): B9H00_RS11575 (WP_086620787.1, 88 aa)
- RpsR, Ribosomal protein S18 (COG0238): B9H00_RS03135 (WP_086622313.1, 75 aa)
- RpsS, Ribosomal protein S19 (COG0185): B9H00_RS11550 (WP_008959165.1, 91 aa)
- RpsT, Ribosomal protein S20 (COG0268): B9H00_RS05290 (WP_086621949.1, 88 aa)
- RpsU, Ribosomal protein S21 (COG0828): B9H00_RS02860 (WP_086622362.1, 71 aa)

Pathway or system: Ribosome 30S subunit.
